Organism: Digitaria exilis
Source: MapMan bin assignment (PLAZA 5.0)

Genes assigned to this bin (3):
- Dexi3B01G0015820
- Dexi3A01G0015560
- Dexi3A01G0015570

MapMan bin: Cell cycle organisation > mitosis and meiosis > metaphase to anaphase transition > Anaphase-Promoting Complex/Cyclosome (APC/C)-dependent ubiquitination > APC/C E3 ubiquitin protein ligase complex > catalytic core subcomplex > component APC10
Identifier: 13.3.3.1.1.3.2
Parent bin: Cell cycle organisation > mitosis and meiosis > metaphase to anaphase transition > Anaphase-Promoting Complex/Cyclosome (APC/C)-dependent ubiquitination > APC/C E3 ubiquitin protein ligase complex > catalytic core subcomplex
